Pathway: Fatty acid biosynthesis - Eucalyptus grandis (rose gum)
KEGG pathway egr00061
Organism: Eucalyptus grandis (rose gum) (Eukaryotes > Plants > Eudicots > Myrtle family)
Projected from a reference pathway through KEGG orthologs, so not all of it need apply to this organism.
Class: Metabolism > Lipid metabolism

[Fatty acid biosynthesis, elongation (module M00083, complete in this genome)]
1. Acetyl-[acyl-carrier protein] + Malonyl-[acyl-carrier protein] => Acetoacetyl-[acp]. Acetyl-[acyl-carrier protein] + Malonyl-[acyl-carrier protein] <=> Acetoacetyl-[acp] + CO2 + Acyl-carrier protein (R04355, EC 2.3.1.179). Catalysed by 3-oxoacyl-[acyl-carrier-protein] synthase II: 104424701, 104436391, 104438006, 104440798, 104441672.
2. Acetoacetyl-[acp] <=> (3R)-3-Hydroxybutanoyl-[acyl-carrier protein]. (3R)-3-Hydroxybutanoyl-[acyl-carrier protein] + NADP+ <=> Acetoacetyl-[acp] + NADPH + H+ (R04533, EC 1.1.1.100). Catalysed by 3-oxoacyl-[acyl-carrier protein] reductase: 104415707, 104425252, 104425253, 104425255, 104425256, 104425260, 104433644, 104442820.
3. (3R)-3-Hydroxybutanoyl-[acyl-carrier protein] <=> But-2-enoyl-[acyl-carrier protein]. (3R)-3-Hydroxybutanoyl-[acyl-carrier protein] <=> But-2-enoyl-[acyl-carrier protein] + H2O (R04428, EC 4.2.1.59). Catalysed by 3-hydroxyacyl-[acyl-carrier-protein] dehydratase: 104419917.
4. But-2-enoyl-[acyl-carrier protein] <=> Butyryl-[acp]. Butyryl-[acp] + NAD+ <=> But-2-enoyl-[acyl-carrier protein] + NADH + H+ (R04429, EC 1.3.1.9). Catalysed by enoyl-[acyl-carrier protein] reductase I: 104432956, 104445826. Alternatively: Butyryl-[acp] + NADP+ <=> But-2-enoyl-[acyl-carrier protein] + NADPH + H+ (R04430, EC 1.3.1.10, 1.3.1.-). Catalysed by enoyl-[acyl-carrier protein] reductase I: 104432956, 104445826; mitochondrial enoyl-[acyl-carrier protein] reductase / trans-2-enoyl-CoA reductase: 104432824, 104445446, 120286245.
5. Butyryl-[acp] + Malonyl-[acyl-carrier protein] => 3-Oxohexanoyl-[acp]. Butyryl-[acp] + Malonyl-[acyl-carrier protein] <=> 3-Oxohexanoyl-[acp] + CO2 + Acyl-carrier protein (R04952, EC 2.3.1.179). Catalysed by 3-oxoacyl-[acyl-carrier-protein] synthase II: 104424701, 104436391, 104438006, 104440798, 104441672.
6. 3-Oxohexanoyl-[acp] <=> (3R)-3-Hydroxyhexanoyl-[acyl-carrier protein]. (3R)-3-Hydroxyhexanoyl-[acyl-carrier protein] + NADP+ <=> 3-Oxohexanoyl-[acp] + NADPH + H+ (R04953, EC 1.1.1.100). Catalysed by 3-oxoacyl-[acyl-carrier protein] reductase: 104415707, 104425252, 104425253, 104425255, 104425256, 104425260, 104433644, 104442820.
7. (3R)-3-Hydroxyhexanoyl-[acyl-carrier protein] <=> trans-Hex-2-enoyl-[acp]. (3R)-3-Hydroxyhexanoyl-[acyl-carrier protein] <=> trans-Hex-2-enoyl-[acp] + H2O (R04954, EC 4.2.1.59). Catalysed by 3-hydroxyacyl-[acyl-carrier-protein] dehydratase: 104419917.
8. trans-Hex-2-enoyl-[acp] <=> Hexanoyl-[acp]. Hexanoyl-[acp] + NAD+ <=> trans-Hex-2-enoyl-[acp] + NADH + H+ (R04955, EC 1.3.1.9). Catalysed by enoyl-[acyl-carrier protein] reductase I: 104432956, 104445826. Alternatively: Hexanoyl-[acp] + NADP+ <=> trans-Hex-2-enoyl-[acp] + NADPH + H+ (R04956, EC 1.3.1.10, 1.3.1.-). Catalysed by enoyl-[acyl-carrier protein] reductase I: 104432956, 104445826; mitochondrial enoyl-[acyl-carrier protein] reductase / trans-2-enoyl-CoA reductase: 104432824, 104445446, 120286245.
9. Hexanoyl-[acp] + Malonyl-[acyl-carrier protein] => 3-Oxooctanoyl-[acp]. Hexanoyl-[acp] + Malonyl-[acyl-carrier protein] <=> 3-Oxooctanoyl-[acp] + CO2 + Acyl-carrier protein (R04957, EC 2.3.1.179). Catalysed by 3-oxoacyl-[acyl-carrier-protein] synthase II: 104424701, 104436391, 104438006, 104440798, 104441672.
10. 3-Oxooctanoyl-[acp] <=> (3R)-3-Hydroxyoctanoyl-[acyl-carrier protein]. (3R)-3-Hydroxyoctanoyl-[acyl-carrier protein] + NADP+ <=> 3-Oxooctanoyl-[acp] + NADPH + H+ (R04536, EC 1.1.1.100). Catalysed by 3-oxoacyl-[acyl-carrier protein] reductase: 104415707, 104425252, 104425253, 104425255, 104425256, 104425260, 104433644, 104442820.
11. (3R)-3-Hydroxyoctanoyl-[acyl-carrier protein] <=> trans-Oct-2-enoyl-[acp]. (3R)-3-Hydroxyoctanoyl-[acyl-carrier protein] <=> trans-Oct-2-enoyl-[acp] + H2O (R04537, EC 4.2.1.59). Catalysed by 3-hydroxyacyl-[acyl-carrier-protein] dehydratase: 104419917.
12. trans-Oct-2-enoyl-[acp] <=> Octanoyl-[acp]. Octanoyl-[acp] + NAD+ <=> trans-Oct-2-enoyl-[acp] + NADH + H+ (R04958, EC 1.3.1.9). Catalysed by enoyl-[acyl-carrier protein] reductase I: 104432956, 104445826. Alternatively: Octanoyl-[acp] + NADP+ <=> trans-Oct-2-enoyl-[acp] + NADPH + H+ (R04959, EC 1.3.1.10, 1.3.1.-). Catalysed by enoyl-[acyl-carrier protein] reductase I: 104432956, 104445826; mitochondrial enoyl-[acyl-carrier protein] reductase / trans-2-enoyl-CoA reductase: 104432824, 104445446, 120286245.
13. Octanoyl-[acp] + Malonyl-[acyl-carrier protein] => 3-Oxodecanoyl-[acp]. Octanoyl-[acp] + Malonyl-[acyl-carrier protein] <=> 3-Oxodecanoyl-[acp] + CO2 + Acyl-carrier protein (R04960, EC 2.3.1.179). Catalysed by 3-oxoacyl-[acyl-carrier-protein] synthase II: 104424701, 104436391, 104438006, 104440798, 104441672.
14. 3-Oxodecanoyl-[acp] <=> (3R)-3-Hydroxydecanoyl-[acyl-carrier protein]. (3R)-3-Hydroxydecanoyl-[acyl-carrier protein] + NADP+ <=> 3-Oxodecanoyl-[acp] + NADPH (R04534, EC 1.1.1.100). Catalysed by 3-oxoacyl-[acyl-carrier protein] reductase: 104415707, 104425252, 104425253, 104425255, 104425256, 104425260, 104433644, 104442820.
15. (3R)-3-Hydroxydecanoyl-[acyl-carrier protein] <=> trans-Dec-2-enoyl-[acp]. (3R)-3-Hydroxydecanoyl-[acyl-carrier protein] <=> trans-Dec-2-enoyl-[acp] + H2O (R04535, EC 4.2.1.59). Catalysed by 3-hydroxyacyl-[acyl-carrier-protein] dehydratase: 104419917.
16. trans-Dec-2-enoyl-[acp] <=> Decanoyl-[acp]. Decanoyl-[acp] + NAD+ <=> trans-Dec-2-enoyl-[acp] + NADH + H+ (R04961, EC 1.3.1.9). Catalysed by enoyl-[acyl-carrier protein] reductase I: 104432956, 104445826. Alternatively: Decanoyl-[acp] + NADP+ <=> trans-Dec-2-enoyl-[acp] + NADPH + H+ (R04962, EC 1.3.1.10, 1.3.1.-). Catalysed by enoyl-[acyl-carrier protein] reductase I: 104432956, 104445826; mitochondrial enoyl-[acyl-carrier protein] reductase / trans-2-enoyl-CoA reductase: 104432824, 104445446, 120286245.
17. Decanoyl-[acp] + Malonyl-[acyl-carrier protein] => 3-Oxododecanoyl-[acp]. Decanoyl-[acp] + Malonyl-[acyl-carrier protein] <=> 3-Oxododecanoyl-[acp] + CO2 + Acyl-carrier protein (R04963, EC 2.3.1.179). Catalysed by 3-oxoacyl-[acyl-carrier-protein] synthase II: 104424701, 104436391, 104438006, 104440798, 104441672.
18. 3-Oxododecanoyl-[acp] <=> (3R)-3-Hydroxydodecanoyl-[acyl-carrier protein]. (3R)-3-Hydroxydodecanoyl-[acyl-carrier protein] + NADP+ <=> 3-Oxododecanoyl-[acp] + NADPH + H+ (R04964, EC 1.1.1.100). Catalysed by 3-oxoacyl-[acyl-carrier protein] reductase: 104415707, 104425252, 104425253, 104425255, 104425256, 104425260, 104433644, 104442820.
19. (3R)-3-Hydroxydodecanoyl-[acyl-carrier protein] <=> trans-Dodec-2-enoyl-[acp]. (3R)-3-Hydroxydodecanoyl-[acyl-carrier protein] <=> trans-Dodec-2-enoyl-[acp] + H2O (R04965, EC 4.2.1.59). Catalysed by 3-hydroxyacyl-[acyl-carrier-protein] dehydratase: 104419917.
20. trans-Dodec-2-enoyl-[acp] <=> Dodecanoyl-[acyl-carrier protein]. Dodecanoyl-[acyl-carrier protein] + NAD+ <=> trans-Dodec-2-enoyl-[acp] + NADH + H+ (R04724, EC 1.3.1.9). Catalysed by enoyl-[acyl-carrier protein] reductase I: 104432956, 104445826. Alternatively: Dodecanoyl-[acyl-carrier protein] + NADP+ <=> trans-Dodec-2-enoyl-[acp] + NADPH + H+ (R04725, EC 1.3.1.10, 1.3.1.-). Catalysed by enoyl-[acyl-carrier protein] reductase I: 104432956, 104445826; mitochondrial enoyl-[acyl-carrier protein] reductase / trans-2-enoyl-CoA reductase: 104432824, 104445446, 120286245.
21. Dodecanoyl-[acyl-carrier protein] + Malonyl-[acyl-carrier protein] => 3-Oxotetradecanoyl-[acp]. Dodecanoyl-[acyl-carrier protein] + Malonyl-[acyl-carrier protein] <=> 3-Oxotetradecanoyl-[acp] + CO2 + Acyl-carrier protein (R04726, EC 2.3.1.179). Catalysed by 3-oxoacyl-[acyl-carrier-protein] synthase II: 104424701, 104436391, 104438006, 104440798, 104441672.
22. 3-Oxotetradecanoyl-[acp] <=> (3R)-3-Hydroxytetradecanoyl-[acyl-carrier protein]. (3R)-3-Hydroxytetradecanoyl-[acyl-carrier protein] + NADP+ <=> 3-Oxotetradecanoyl-[acp] + NADPH + H+ (R04566, EC 1.1.1.100). Catalysed by 3-oxoacyl-[acyl-carrier protein] reductase: 104415707, 104425252, 104425253, 104425255, 104425256, 104425260, 104433644, 104442820.
23. (3R)-3-Hydroxytetradecanoyl-[acyl-carrier protein] <=> trans-Tetradec-2-enoyl-[acp]. (3R)-3-Hydroxytetradecanoyl-[acyl-carrier protein] <=> trans-Tetradec-2-enoyl-[acp] + H2O (R04568, EC 4.2.1.59). Catalysed by 3-hydroxyacyl-[acyl-carrier-protein] dehydratase: 104419917.
24. trans-Tetradec-2-enoyl-[acp] <=> Tetradecanoyl-[acp]. Tetradecanoyl-[acp] + NAD+ <=> trans-Tetradec-2-enoyl-[acp] + NADH + H+ (R04966, EC 1.3.1.9). Catalysed by enoyl-[acyl-carrier protein] reductase I: 104432956, 104445826. Alternatively: Tetradecanoyl-[acp] + NADP+ <=> trans-Tetradec-2-enoyl-[acp] + NADPH + H+ (R04967, EC 1.3.1.10, 1.3.1.-). Catalysed by enoyl-[acyl-carrier protein] reductase I: 104432956, 104445826; mitochondrial enoyl-[acyl-carrier protein] reductase / trans-2-enoyl-CoA reductase: 104432824, 104445446, 120286245.
25. Tetradecanoyl-[acp] + Malonyl-[acyl-carrier protein] => 3-Oxohexadecanoyl-[acp]. Tetradecanoyl-[acp] + Malonyl-[acyl-carrier protein] <=> 3-Oxohexadecanoyl-[acp] + CO2 + Acyl-carrier protein (R04968, EC 2.3.1.179). Catalysed by 3-oxoacyl-[acyl-carrier-protein] synthase II: 104424701, 104436391, 104438006, 104440798, 104441672.
26. 3-Oxohexadecanoyl-[acp] <=> (3R)-3-Hydroxypalmitoyl-[acyl-carrier protein]. (3R)-3-Hydroxypalmitoyl-[acyl-carrier protein] + NADP+ <=> 3-Oxohexadecanoyl-[acp] + NADPH + H+ (R04543, EC 1.1.1.100). Catalysed by 3-oxoacyl-[acyl-carrier protein] reductase: 104415707, 104425252, 104425253, 104425255, 104425256, 104425260, 104433644, 104442820.
27. (3R)-3-Hydroxypalmitoyl-[acyl-carrier protein] <=> trans-Hexadec-2-enoyl-[acp]. (3R)-3-Hydroxypalmitoyl-[acyl-carrier protein] <=> trans-Hexadec-2-enoyl-[acp] + H2O (R04544, EC 4.2.1.59). Catalysed by 3-hydroxyacyl-[acyl-carrier-protein] dehydratase: 104419917.
28. trans-Hexadec-2-enoyl-[acp] <=> Hexadecanoyl-[acp]. Hexadecanoyl-[acp] + NAD+ <=> trans-Hexadec-2-enoyl-[acp] + NADH + H+ (R04969, EC 1.3.1.9). Catalysed by enoyl-[acyl-carrier protein] reductase I: 104432956, 104445826. Alternatively: Hexadecanoyl-[acp] + NADP+ <=> trans-Hexadec-2-enoyl-[acp] + NADPH + H+ (R04970, EC 1.3.1.10, 1.3.1.-). Catalysed by enoyl-[acyl-carrier protein] reductase I: 104432956, 104445826; mitochondrial enoyl-[acyl-carrier protein] reductase / trans-2-enoyl-CoA reductase: 104432824, 104445446, 120286245.

[Fatty acid biosynthesis, initiation (module M00082, complete in this genome)]
1. Acetyl-CoA <=> Malonyl-CoA. ATP + Acetyl-CoA + HCO3- <=> ADP + Orthophosphate + Malonyl-CoA (R00742, EC 6.4.1.2). Catalysed by acetyl-CoA carboxylase, biotin carboxylase subunit: 104437302; acetyl-CoA carboxylase carboxyl transferase subunit alpha: 104433112, 104433113, 104442083; acetyl-CoA carboxylase biotin carboxyl carrier protein: 104420382, 104422016, 104426877; acetyl-CoA carboxylase / biotin carboxylase 1: 104448070.
2. Malonyl-CoA => Malonyl-[acyl-carrier protein]. Malonyl-CoA + Acyl-carrier protein <=> CoA + Malonyl-[acyl-carrier protein] (R01626, EC 2.3.1.39). Catalysed by [acyl-carrier-protein] S-malonyltransferase: 104422349.
3. From the substrate of step 1: Acetyl-CoA => Acetyl-[acyl-carrier protein]. Reaction R01624. No gene is listed for this step.
4. Acetyl-[acyl-carrier protein] + Malonyl-[acyl-carrier protein] => Acetoacetyl-[acp]. Reaction R04355 (104424701, 104436391, 104438006, 104440798, 104441672), as in step 1 of module M00083.
- Alternative to steps 3-4: Acetyl-CoA + Malonyl-[acyl-carrier protein] => Acetoacetyl-[acp]. Acetyl-CoA + Malonyl-[acyl-carrier protein] <=> Acetoacetyl-[acp] + CoA + CO2 (R10707, EC 2.3.1.180). Catalysed by 3-oxoacyl-[acyl-carrier-protein] synthase III: 104443713.

[Further reactions]
- Hexadecanoic acid => Palmitoyl-CoA. ATP + Hexadecanoic acid + CoA <=> AMP + Palmitoyl-CoA + Diphosphate (R01280, EC 6.2.1.3). Catalysed by long-chain-fatty-acid---CoA ligase: 104414262, 104415559, 104417699, 104425207, 104441657, 104450940, 104451635, 104452660, 104456625, 104456627.
- Acyl-[acyl-carrier protein] + Malonyl-[acyl-carrier protein] => 3-Oxoacyl-[acyl-carrier protein]. Acyl-[acyl-carrier protein] + Malonyl-[acyl-carrier protein] <=> 3-Oxoacyl-[acyl-carrier protein] + CO2 + Acyl-carrier protein (R02768, EC 2.3.1.179). Catalysed by 3-oxoacyl-[acyl-carrier-protein] synthase II: 104424701, 104436391, 104438006, 104440798, 104441672.
- 3-Oxoacyl-[acyl-carrier protein] <=> (3R)-3-Hydroxyacyl-[acyl-carrier protein]. (3R)-3-Hydroxyacyl-[acyl-carrier protein] + NADP+ <=> 3-Oxoacyl-[acyl-carrier protein] + NADPH + H+ (R02767, EC 1.1.1.100). Catalysed by 3-oxoacyl-[acyl-carrier protein] reductase: 104415707, 104425252, 104425253, 104425255, 104425256, 104425260, 104433644, 104442820.
- (3R)-3-Hydroxyacyl-[acyl-carrier protein] <=> trans-2,3-Dehydroacyl-[acyl-carrier protein]. (3R)-3-Hydroxyacyl-[acyl-carrier protein] <=> trans-2,3-Dehydroacyl-[acyl-carrier protein] + H2O (R10208, EC 4.2.1.59). Catalysed by 3-hydroxyacyl-[acyl-carrier-protein] dehydratase: 104419917.
- trans-2,3-Dehydroacyl-[acyl-carrier protein] <=> Acyl-[acyl-carrier protein]. Acyl-[acyl-carrier protein] + NAD+ <=> trans-2,3-Dehydroacyl-[acyl-carrier protein] + NADH + H+ (R01403, EC 1.3.1.9). Catalysed by enoyl-[acyl-carrier protein] reductase I: 104432956, 104445826.
- trans-2,3-Dehydroacyl-[acyl-carrier protein] <=> Acyl-[acyl-carrier protein]. Acyl-[acyl-carrier protein] + NADP+ <=> trans-2,3-Dehydroacyl-[acyl-carrier protein] + NADPH + H+ (R01404, EC 1.3.1.10, 1.3.1.-). Catalysed by enoyl-[acyl-carrier protein] reductase I: 104432956, 104445826; mitochondrial enoyl-[acyl-carrier protein] reductase / trans-2-enoyl-CoA reductase: 104432824, 104445446, 120286245.
- Hexadecanoyl-[acp] + Malonyl-[acyl-carrier protein] => 3-Oxostearoyl-[acp]. Hexadecanoyl-[acp] + Malonyl-[acyl-carrier protein] <=> 3-Oxostearoyl-[acp] + Acyl-carrier protein + CO2 (R07762, EC 2.3.1.179). Catalysed by 3-oxoacyl-[acyl-carrier-protein] synthase II: 104424701, 104436391, 104438006, 104440798, 104441672.
- 3-Oxostearoyl-[acp] <=> (3R)-3-Hydroxyoctadecanoyl-[acyl-carrier protein]. 3-Oxostearoyl-[acp] + NADPH + H+ <=> (3R)-3-Hydroxyoctadecanoyl-[acyl-carrier protein] + NADP+ (R07763, EC 1.1.1.100). Catalysed by 3-oxoacyl-[acyl-carrier protein] reductase: 104415707, 104425252, 104425253, 104425255, 104425256, 104425260, 104433644, 104442820.
- (3R)-3-Hydroxyoctadecanoyl-[acyl-carrier protein] <=> (2E)-Octadecenoyl-[acp]. (3R)-3-Hydroxyoctadecanoyl-[acyl-carrier protein] <=> (2E)-Octadecenoyl-[acp] + H2O (R07764, EC 2.3.1.-, 4.2.1.-). Catalysed by 3-hydroxyacyl-[acyl-carrier-protein] dehydratase: 104419917.
- (2E)-Octadecenoyl-[acp] <=> Octadecanoyl-[acyl-carrier protein]. (2E)-Octadecenoyl-[acp] + NADH + H+ <=> Octadecanoyl-[acyl-carrier protein] + NAD+ (R07765, EC 1.3.1.9). Catalysed by enoyl-[acyl-carrier protein] reductase I: 104432956, 104445826.
- Octadecanoyl-[acyl-carrier protein] => Oleoyl-[acyl-carrier protein]. Octadecanoyl-[acyl-carrier protein] + 2 Reduced ferredoxin + Oxygen + 2 H+ <=> Oleoyl-[acyl-carrier protein] + 2 Oxidized ferredoxin + 2 H2O (R03370, EC 1.14.19.2). Catalysed by acyl-[acyl-carrier protein] desaturase: 104416145, 104427748, 104428010, 104449632, 104456197, 104456200, 104456201, 104456202, 104456203, 104456204, 104456206.
- Oleoyl-[acyl-carrier protein] => (9Z)-Octadecenoic acid. Oleoyl-[acyl-carrier protein] + H2O <=> Acyl-carrier protein + (9Z)-Octadecenoic acid (R02814, EC 3.1.2.14). Catalysed by fatty acyl-ACP thioesterase A: 104416312, 104456523, 104456524, 104456525, 104456526, 120287775.
- Octadecanoyl-[acyl-carrier protein] => Octadecanoic acid. Octadecanoyl-[acyl-carrier protein] + H2O <=> Acyl-carrier protein + Octadecanoic acid (R08163, EC 3.1.2.14). Catalysed by fatty acyl-ACP thioesterase A: 104416312, 104456523, 104456524, 104456525, 104456526, 120287775.
- Octanoyl-[acp] => Octanoic acid. Octanoyl-[acp] + H2O <=> Acyl-carrier protein + Octanoic acid (R08157, EC 3.1.2.21). Catalysed by fatty acyl-ACP thioesterase B: 104416677, 104436629, 104438474.
- Decanoyl-[acp] => Decanoic acid. Decanoyl-[acp] + H2O <=> Acyl-carrier protein + Decanoic acid (R08158, EC 3.1.2.21). Catalysed by fatty acyl-ACP thioesterase B: 104416677, 104436629, 104438474.
- Dodecanoyl-[acyl-carrier protein] => Dodecanoic acid. Dodecanoyl-[acyl-carrier protein] + H2O <=> Acyl-carrier protein + Dodecanoic acid (R04014, EC 3.1.2.14, 3.1.2.21). Catalysed by fatty acyl-ACP thioesterase B: 104416677, 104436629, 104438474.
- Tetradecanoyl-[acp] => Tetradecanoic acid. Tetradecanoyl-[acp] + H2O <=> Acyl-carrier protein + Tetradecanoic acid (R08159, EC 3.1.2.14). Catalysed by fatty acyl-ACP thioesterase B: 104416677, 104436629, 104438474.
- Hexadecanoyl-[acp] => Hexadecanoic acid. Hexadecanoyl-[acp] + H2O <=> Acyl-carrier protein + Hexadecanoic acid (R01706, EC 3.1.2.14). Catalysed by fatty acyl-ACP thioesterase B: 104416677, 104436629, 104438474.
- Hexadecanoyl-[acp] => Hexadecenoyl-[acyl-carrier protein]. Hexadecanoyl-[acp] + 2 Reduced ferredoxin + Oxygen + 2 H+ <=> Hexadecenoyl-[acyl-carrier protein] + 2 Oxidized ferredoxin + 2 H2O (R08161, EC 1.14.19.2). Catalysed by acyl-[acyl-carrier protein] desaturase: 104416145, 104427748, 104428010, 104449632, 104456197, 104456200, 104456201, 104456202, 104456203, 104456204, 104456206.
- Hexadecenoyl-[acyl-carrier protein] => (9Z)-Hexadecenoic acid. Hexadecenoyl-[acyl-carrier protein] + H2O <=> Acyl-carrier protein + (9Z)-Hexadecenoic acid (R08162, EC 3.1.2.14). Catalysed by fatty acyl-ACP thioesterase A: 104416312, 104456523, 104456524, 104456525, 104456526, 120287775.
- Long-chain fatty acid => Long-chain acyl-CoA. ATP + Long-chain fatty acid + CoA <=> AMP + Diphosphate + Long-chain acyl-CoA (R00390, EC 6.2.1.3). Catalysed by long-chain-fatty-acid---CoA ligase: 104414262, 104415559, 104417699, 104425207, 104441657, 104450940, 104451635, 104452660, 104456625, 104456627.
- Malonate => Malonyl-CoA. ATP + Malonate + CoA <=> AMP + Diphosphate + Malonyl-CoA (R12300, EC 6.2.1.76, 6.2.1.-). Catalysed by malonyl-CoA/methylmalonyl-CoA synthetase: 104423091.
- Long-chain acyl-[acyl-carrier protein] => Long-chain fatty acid. Long-chain acyl-[acyl-carrier protein] + H2O <=> Acyl-carrier protein + Long-chain fatty acid (R12329, EC 3.1.2.14, 3.1.2.21). Catalysed by fatty acyl-ACP thioesterase B: 104416677, 104436629, 104438474; fatty acyl-ACP thioesterase A: 104416312, 104456523, 104456524, 104456525, 104456526, 120287775.

[Compounds on the reference map, across all species]
Acetyl-CoA; Malonyl-CoA; Palmitoyl-CoA; Acyl-[acyl-carrier protein]; Acyl-carrier protein; Hexadecanoic acid; Malonate; Long-chain fatty acid; 3-Oxoacyl-[acyl-carrier protein]; trans-2,3-Dehydroacyl-[acyl-carrier protein]; (9Z)-Octadecenoic acid; Oleoyl-[acyl-carrier protein]; Malonyl-[acyl-carrier protein]; (3R)-3-Hydroxyacyl-[acyl-carrier protein]; Octadecanoic acid; Decanoic acid; Dodecanoic acid; Long-chain acyl-CoA; Acetyl-[acyl-carrier protein]; Octadecanoyl-[acyl-carrier protein]; cis-Dec-3-enoyl-[acp]; But-2-enoyl-[acyl-carrier protein]; (3R)-3-Hydroxybutanoyl-[acyl-carrier protein]; (3R)-3-Hydroxydecanoyl-[acyl-carrier protein]; (3R)-3-Hydroxyoctanoyl-[acyl-carrier protein]; (3R)-3-Hydroxypalmitoyl-[acyl-carrier protein]; (3R)-3-Hydroxytetradecanoyl-[acyl-carrier protein]; Dodecanoyl-[acyl-carrier protein]; Acetoacetyl-[acp]; Butyryl-[acp]; 3-Oxohexanoyl-[acp]; (3R)-3-Hydroxyhexanoyl-[acyl-carrier protein]; trans-Hex-2-enoyl-[acp]; Hexanoyl-[acp]; 3-Oxooctanoyl-[acp]; trans-Oct-2-enoyl-[acp]; Octanoyl-[acp]; 3-Oxodecanoyl-[acp]; trans-Dec-2-enoyl-[acp]; Decanoyl-[acp]; 3-Oxododecanoyl-[acp]; (3R)-3-Hydroxydodecanoyl-[acyl-carrier protein]; trans-Dodec-2-enoyl-[acp]; 3-Oxotetradecanoyl-[acp]; trans-Tetradec-2-enoyl-[acp]; Tetradecanoyl-[acp]; 3-Oxohexadecanoyl-[acp]; trans-Hexadec-2-enoyl-[acp]; Hexadecanoyl-[acp]; Octanoic acid; Tetradecanoic acid; (9Z)-Hexadecenoic acid; 3-Oxostearoyl-[acp]; (3R)-3-Hydroxyoctadecanoyl-[acyl-carrier protein]; (2E)-Octadecenoyl-[acp]; Hexadecenoyl-[acyl-carrier protein]; Long-chain acyl-[acyl-carrier protein]; n-7 Unsaturated acyl-[acyl-carrier protein]

[Modules complete in this genome]
- beta-Oxidation, acyl-CoA synthesis (M00086)
- Fatty acid biosynthesis, initiation (M00082)
- Fatty acid biosynthesis, elongation (M00083)

[Related pathways]
- Citrate cycle (TCA cycle); Fatty acid elongation; Fatty acid degradation; beta-Alanine metabolism; Glycerolipid metabolism; Glycerophospholipid metabolism; Pyruvate metabolism; Lipoic acid metabolism
